Lipoprotein biosynthesis (diacylglyceryl transfer) in Aminobacter aganoensis

Class: Protein modification. Proteins placed by automatic annotation (unreviewed entries).

Member: phosphatidylglycerol--prolipoprotein diacylglyceryl transferase (EC 2.5.1.145). Genes: lgt (GGR00_002787, A0A7X0KLE5)
  L-cysteinyl-[prolipoprotein] + a 1,2-diacyl-sn-glycero-3-phospho-(1'-sn-glycerol) = an S-1,2-diacyl-sn-glyceryl-L-cysteinyl-[prolipoprotein] + sn-glycerol 1-phosphate + H(+) [RHEA:56712]
